S-adenosyl-L-methionine biosynthesis in Halobaculum saliterrae

Class: Amino-acid biosynthesis. Proteins placed by automatic annotation (unreviewed entries).

Sub-pathway: S-adenosyl-L-methionine from L-methionine
Step 1 of 1: methionine adenosyltransferase (EC 2.5.1.6). Genes: mat (GRX01_06060, A0A6B0SW96)
  L-methionine + ATP + H2O = S-adenosyl-L-methionine + phosphate + diphosphate [RHEA:21080]
